Molybdopterin biosynthesis in Rummeliibacillus stabekisii PP9

Genome GCF_001617605.1 (Bacilli); 1 of 12 orthologous groups present.

- ThiF, Molybdopterin biosynthesis adenylyltransferase (COG0476; EC 2.7.7.80): ATY39_RS11655 (WP_066789964.1, 339 aa)
  [molybdopterin-synthase sulfur-carrier protein]-C-terminal Gly-Gly + ATP + H(+) = [molybdopterin-synthase sulfur-carrier protein]-C-terminal Gly-Gly-AMP + diphosphate
Not found in this genome: ModA (COG0725), ModB (COG4149), ModC (COG4148), MoaA (COG2896), MoaC (COG0315), MoaE (COG0314), MoaD (COG1977), MobA (COG0746), MobB (COG1763), MoeA (COG0303), MoaB (COG0521)
